# Vancomycin resistance - Anaerococcus obesiensis
KEGG pathway aob01502
Organism: Anaerococcus obesiensis (Prokaryotes > Bacteria > other Bacillota > Anaerococcus)
Projected from a reference pathway through KEGG orthologs, so not all of it need apply to this organism.
Class: Human Diseases > Drug resistance: antimicrobial

## Interactions and regulation (reference wiring, genes placed by orthology)
Key: -> activation, -| inhibition, => induced expression, =| repressed expression, --- binding, -+- dissociation, ..> indirect effect, -/- lost interaction, ... state change.
Vancomycin is linked to I6H46_06195 [vanSC] (relation type not given)
I6H46_06195 [vanSC] -> I6H46_06190 [vanRC] (phosphorylation)
I6H46_06190 [vanRC] => I6H46_05145 [vanY]

## Genes
I6H46_06195: HAMP domain-containing histidine kinase [K18350; EC 2.7.13.3]
I6H46_06190: response regulator transcription factor [K18349]
I6H46_01155: D-alanine--D-alanine ligase [K01921; EC 6.3.2.4]
alr (I6H46_08325): alanine racemase [K01775; EC 5.1.1.1]
I6H46_01160: UDP-N-acetylmuramoyl-tripeptide--D-alanyl-D-alanine ligase [K01929; EC 6.3.2.10]
I6H46_09400: phospho-N-acetylmuramoyl-pentapeptide-transferase [K01000; EC 2.7.8.13]
murG (I6H46_09390): undecaprenyldiphospho-muramoylpentapeptide beta-N-acetylglucosaminyltransferase [K02563; EC 2.4.1.227]
I6H46_05145: M15 family metallopeptidase [K07260; EC 3.4.17.14]
